# Carbohydrate metabolism > starch metabolism > degradation > maltose metabolism > cytosolic alpha-glucan phosphorylase

Organism: Sequoiadendron giganteum
Source: MapMan bin assignment (PLAZA 5.0)

Genes assigned to this bin (2):
- SEGI_07709
- SEGI_05948

Identifier: 3.2.3.5.2
Parent bin: Carbohydrate metabolism > starch metabolism > degradation > maltose metabolism
